Nitrogen metabolism in Desulfobacter curvatus DSM 3379
Subsystem of EMBL GEMs Desulfobacter curvatus DSM 3379, a genome-scale metabolic model of Desulfobacter curvatus DSM 3379. It holds 7 reactions and 5 genes.
The model file names no subsystems; reactions are grouped by the subsystem or pathway that their identifiers have in BiGG, VMH, KEGG or MetaCyc, so a group may be only a fragment of its pathway.

1. Allantoinase (ALLTN), EC 3.5.2.5
   Allantoin + H2O → Allantoate + H+  (cytosol)
   Genes: WP_020588562.1

2. Ferredoxin-nitrate reductase (NAR_syn), EC 1.7.7.2
   2 H+ + Nitrate + 2 Reduced ferredoxin → H2O + Nitrite + 2 Oxidized ferredoxin  (cytosol)
   Genes: WP_020589807.1

3. Nitrate reductase (Menaquinol-8) (periplasm) (NO3R2bpp), EC 1.7.99.4
   Menaquinol 8 [cytosol] + Nitrate [periplasm] → Menaquinone 8 [cytosol] + H2O [periplasm] + Nitrite [periplasm]

4. Nitrite Reductase (Menaquinole-8, periplasm) (NTRIR4pp)
   3 Menaquinol 8 [cytosol] + 2 H+ [periplasm] + Nitrite [periplasm] → 3 Menaquinone 8 [cytosol] + 2 H2O [periplasm] + Ammonium [periplasm]

5. Nitric oxide reductase (rubredoxin) (NORRDX)
   2 H+ + 2 Nitric oxide + 2 Rubredoxin reduced → H2O + Nitrous oxide + 2 Rubredoxin oxidized  (cytosol)
   Genes: (WP_020585644.1 and WP_020588670.1) or (WP_020585644.1 and WP_020589888.1)

6. Nitrous oxide reductase (nadh) (N2OR), EC 1.7.99.6
   H+ + Nitrous oxide + Nicotinamide adenine dinucleotide - reduced → H2O + Nicotinamide adenine dinucleotide + Nitrogen  (cytosol)

7. Ureidoglycolate hydrolase (UGLYCH), EC 3.5.3.19
   2 H+ + H2O + (-)-Ureidoglycolate → CO2 + Glyoxylate + 2 Ammonium  (cytosol)

Genes: WP_020588562.1, WP_020589807.1, WP_020585644.1, WP_020588670.1, WP_020589888.1